Organism: Wolbachia pipientis. Proteins placed by automatic annotation (unreviewed entries).

Sub-pathway: XMP from IMP
Step 1 of 1: IMP dehydrogenase (EC 1.1.1.205). Genes: guaB (BIY23_01575, A0A1E7QKZ7)
  IMP + NAD(+) + H2O = XMP + NADH + H(+) [RHEA:11708]

Pathway: XMP biosynthesis via de novo pathway (purine metabolism) in Wolbachia pipientis.
